MapMan bin: RNA biosynthesis > transcriptional regulation > transcription factor (BSD)
Species: Manihot esculenta
Database: MapMan bin assignment (MapMan store resource 540)
Identifier: 15.5.33
Parent bin: RNA biosynthesis > transcriptional regulation

Genes assigned to this bin (10):
- LOC110600258 (uncharacterized protein DDB_G0284459)
- LOC110600610 (uncharacterized LOC110600610)
- LOC110606763 (uncharacterized LOC110606763)
- LOC110611956 (BSD domain-containing protein 1)
- LOC110612255 (BSD domain-containing protein 1-A)
- LOC110615961 (BSD domain-containing protein 1)
- LOC110616489 (uncharacterized LOC110616489)
- LOC110628547 (uncharacterized LOC110628547)
- LOC110629366 (uncharacterized LOC110629366)
- LOC110629919 (uncharacterized LOC110629919)
